EMBL GEMs Sandaracinus amylolyticus DSM 53668: Glyoxylate and dicarboxylate metabolism
Organism: Sandaracinus amylolyticus DSM 53668
3 reactions and 4 genes.
The model file names no subsystems; reactions are grouped by the subsystem or pathway that their identifiers have in BiGG, VMH, KEGG or MetaCyc, so a group may be only a fragment of its pathway.

1. Glycolate oxidase, EC 1.1.3.15
   Glycolate + O2 => Glyoxylate + Hydrogen peroxide  (cytosol)
   Genes: WP_053236540.1

2. Glyoxylate oxidase
   Glyoxylate + H2O + NAD+ => 2 H+ + NADH + Oxalate  (cytosol)
   Genes: WP_053232641.1 or WP_083458515.1

3. Glyoxylate dehydrogenase, EC 1.2.3.5
   Glyoxylate + H2O + O2 => H+ + Hydrogen peroxide + Oxalate  (cytosol)
   Genes: WP_083457982.1

Genes: WP_053232641.1, WP_083458515.1, WP_083457982.1, WP_053236540.1